Spermidine biosynthesis in Pontibacillus marinus BH030004 = DSM 16465

Class: Amine and polyamine biosynthesis. Proteins placed by automatic annotation (unreviewed entries).

Sub-pathway: spermidine from putrescine
Step 1 of 1: spermidine synthase (EC 2.5.1.16). Genes: speE (N783_16140, A0A0A5FVD5), speE (N783_14245, A0A0A5G069)
  S-adenosyl 3-(methylsulfanyl)propylamine + putrescine = S-methyl-5'-thioadenosine + spermidine + H(+) [RHEA:12721]
